Organism: Phyllostachys edulis
Source: MapMan bin assignment (PLAZA 5.0)

Genes assigned to this bin (2):
- PH02Gene04757
- PH02Gene35478

MapMan bin: Vesicle trafficking > endocytic trafficking > Retromer-mediated protein recycling > BLOC-1 regulatory complex > component BLOS2
Identifier: 22.4.2.4.2
Parent bin: Vesicle trafficking > endocytic trafficking > Retromer-mediated protein recycling > BLOC-1 regulatory complex
